7-cyano-7-deazaguanine biosynthesis in Verminephrobacter eiseniae EF01-2

Class: Purine metabolism. Proteins placed by automatic annotation (unreviewed entries).

Member: 6-carboxytetrahydropterin synthase (EC 4.1.2.50). Genes: Veis_1235 (A1WH97)
  7,8-dihydroneopterin 3'-triphosphate + H2O = 6-carboxy-5,6,7,8-tetrahydropterin + triphosphate + acetaldehyde + 2 H(+) [RHEA:27966]
Member: 7-carboxy-7-deazaguanine synthase (EC 4.3.99.3). Genes: queE (Veis_1081, A1WGV0)
  6-carboxy-5,6,7,8-tetrahydropterin + H(+) = 7-carboxy-7-carbaguanine + NH4(+) [RHEA:27974]
